# Amino sugar and nucleotide sugar metabolism - Allorhizobium ampelinum
KEGG pathway avi00520
Organism: Allorhizobium ampelinum (Prokaryotes > Bacteria > Alphaproteobacteria > Allorhizobium)
Genes are placed on KEGG's reference pathway by orthology. The organism may not use every step.
Class: Metabolism > Glycan biosynthesis and metabolism

## UDP-MurNAc biosynthesis, Fru-6P => UDP-MurNAc (module M00995, complete in this genome)
1) D-Fructose 6-phosphate => D-Glucosamine 6-phosphate. L-Glutamine + D-Fructose 6-phosphate <=> L-Glutamate + D-Glucosamine 6-phosphate (R00768, EC 2.6.1.16). Catalysed by glutamine---fructose-6-phosphate transaminase (isomerizing): glmS (Avi_6235), glmS (Avi_2171).
2) D-Glucosamine 6-phosphate <=> alpha-D-Glucosamine 1-phosphate. alpha-D-Glucosamine 1-phosphate <=> D-Glucosamine 6-phosphate (R02060, EC 5.4.2.10). Catalysed by phosphoglucosamine mutase: glmM (Avi_3629).
3) alpha-D-Glucosamine 1-phosphate => N-Acetyl-alpha-D-glucosamine 1-phosphate. Acetyl-CoA + alpha-D-Glucosamine 1-phosphate <=> CoA + N-Acetyl-alpha-D-glucosamine 1-phosphate (R05332, EC 2.3.1.157). Catalysed by bifunctional UDP-N-acetylglucosamine pyrophosphorylase / glucosamine-1-phosphate N-acetyltransferase: glmU (Avi_2170).
4) N-Acetyl-alpha-D-glucosamine 1-phosphate => UDP-N-acetyl-alpha-D-glucosamine. UTP + N-Acetyl-alpha-D-glucosamine 1-phosphate <=> Diphosphate + UDP-N-acetyl-alpha-D-glucosamine (R00416, EC 2.7.7.23). Catalysed by bifunctional UDP-N-acetylglucosamine pyrophosphorylase / glucosamine-1-phosphate N-acetyltransferase: glmU.
5) UDP-N-acetyl-alpha-D-glucosamine => UDP-N-acetyl-3-(1-carboxyvinyl)-D-glucosamine. Phosphoenolpyruvate + UDP-N-acetyl-alpha-D-glucosamine <=> UDP-N-acetyl-3-(1-carboxyvinyl)-D-glucosamine + Orthophosphate (R00660, EC 2.5.1.7). Catalysed by UDP-N-acetylglucosamine 1-carboxyvinyltransferase: murA (Avi_0645).
6) UDP-N-acetyl-3-(1-carboxyvinyl)-D-glucosamine => UDP-N-acetylmuramate. UDP-N-acetylmuramate + NAD+ <=> UDP-N-acetyl-3-(1-carboxyvinyl)-D-glucosamine + NADH + H+ (R03191, EC 1.3.1.98). Catalysed by UDP-N-acetylmuramate dehydrogenase: murB (Avi_2889). Alternatively: UDP-N-acetylmuramate + NADP+ <=> UDP-N-acetyl-3-(1-carboxyvinyl)-D-glucosamine + NADPH + H+ (R03192, EC 1.3.1.98). Catalysed by UDP-N-acetylmuramate dehydrogenase: murB.

## UDP-Glc biosynthesis, Glc => UDP-Glc (module M00549, complete in this genome)
1) alpha-D-Glucose => alpha-D-Glucose 6-phosphate. ATP + alpha-D-Glucose <=> ADP + alpha-D-Glucose 6-phosphate (R01786, EC 2.7.1.2). Catalysed by glucokinase: glk (Avi_0239). Alternatively: Polyphosphate + alpha-D-Glucose <=> Polyphosphate + alpha-D-Glucose 6-phosphate (R02189, EC 2.7.1.63). Catalysed by polyphosphate glucokinase: Avi_7569.
2) alpha-D-Glucose 6-phosphate <=> D-Glucose 1-phosphate. D-Glucose 1-phosphate <=> alpha-D-Glucose 6-phosphate (R00959, EC 5.4.2.2). Catalysed by phosphoglucomutase: pgm (Avi_3763).
3) D-Glucose 1-phosphate <=> UDP-glucose. UTP + D-Glucose 1-phosphate <=> Diphosphate + UDP-glucose (R00289, EC 2.7.7.9). Catalysed by UTP--glucose-1-phosphate uridylyltransferase: galU (Avi_3724).

## UDP-Xyl/L-Ara biosynthesis, UDP-Glc => UDP-Xyl => UDP-L-Ala (module M00997, complete in this genome)
1) UDP-glucose => UDP-glucuronate. UDP-glucose + H2O + 2 NAD+ <=> UDP-glucuronate + 2 NADH + 2 H+ (R00286, EC 1.1.1.22). Catalysed by UDPglucose 6-dehydrogenase: ugdH (Avi_1502).
2) UDP-glucuronate => UDP-D-xylose. UDP-glucuronate <=> UDP-D-xylose + CO2 (R01384, EC 4.1.1.35). Catalysed by UDP-glucuronate decarboxylase: Avi_1505.
3) UDP-D-xylose <=> UDP-L-arabinose. UDP-L-arabinose <=> UDP-D-xylose (R01473, EC 5.1.3.5). Catalysed by UDP-arabinose 4-epimerase: galE (Avi_1503).

## UDP-MurNAc biosynthesis, anhMurNAc => UDP-MurNAc (module M00996, partly present)
1) 1,6-Anhydro-N-acetyl-beta-muramate => N-Acetylmuramic acid 6-phosphate. ATP + 1,6-Anhydro-N-acetyl-beta-muramate + H2O <=> ADP + N-Acetylmuramic acid 6-phosphate (R12755, EC 2.7.1.170). Catalysed by anhydro-N-acetylmuramic acid kinase: Avi_2047.
2) N-Acetylmuramic acid 6-phosphate => N-Acetylmuramate. Reaction R11785. No gene is listed for this step.
3) N-Acetylmuramate => N-Acetylmuramic acid alpha-1-phosphate. N-Acetylmuramate + ATP <=> N-Acetylmuramic acid alpha-1-phosphate + ADP (R11024, EC 2.7.1.221). Catalysed by N-acetylmuramate 1-kinase: Avi_0051.
4) N-Acetylmuramic acid alpha-1-phosphate => UDP-N-acetylmuramate. N-Acetylmuramic acid alpha-1-phosphate + UTP <=> UDP-N-acetylmuramate + Diphosphate (R11025, EC 2.7.7.99). Catalysed by N-acetyl-alpha-D-muramate 1-phosphate uridylyltransferase: Avi_0053.

## GDP-Man biosynthesis, Man => GDP-Man (module M01015, partly present)
1) D-Mannose => D-Mannose 6-phosphate. Reaction R01326. No gene is listed for this step.
2) D-Mannose 6-phosphate <=> D-Mannose 1-phosphate (R01818, EC 5.4.2.8). Catalysed by phosphomannomutase: noeK (Avi_0126).
3) D-Mannose 1-phosphate <=> GDP-mannose. GTP + D-Mannose 1-phosphate <=> Diphosphate + GDP-mannose (R00885, EC 2.7.7.13). Catalysed by mannose-1-phosphate guanylyltransferase: Avi_3751.

## Further reactions
  N-Acetyl-D-glucosamine => N-Acetyl-D-glucosamine 6-phosphate. ATP + N-Acetyl-D-glucosamine <=> ADP + N-Acetyl-D-glucosamine 6-phosphate (R01201, EC 2.7.1.59). Catalysed by N-acetylglucosamine kinase: Avi_6233.
  UDP-glucuronate <=> UDP-D-galacturonate (R01385, EC 5.1.3.6). Catalysed by UDP-glucuronate 4-epimerase: lspL (Avi_3924).
  UDP-alpha-D-galactose <=> UDP-alpha-D-galactofuranose (R00505, EC 5.4.99.9). Catalysed by UDP-galactopyranose mutase: glf (Avi_3088).
  UDP-N-acetyl-alpha-D-glucosamine => Chitin. UDP-N-acetyl-alpha-D-glucosamine + Chitin <=> UDP + Chitin (R02335, EC 2.4.1.16). Catalysed by chitin synthase: Avi_3564.
  N-Acetyl-D-glucosamine 6-phosphate => D-Glucosamine 6-phosphate. N-Acetyl-D-glucosamine 6-phosphate + H2O <=> D-Glucosamine 6-phosphate + Acetate (R02059, EC 3.5.1.25). Catalysed by N-acetylglucosamine-6-phosphate deacetylase: nagA (Avi_6234).
  N-Acetyl-D-glucosamine => N-Acetyl-alpha-D-glucosamine 1-phosphate. N-Acetyl-D-glucosamine + ATP <=> N-Acetyl-alpha-D-glucosamine 1-phosphate + ADP (R08968, EC 2.7.1.162, 2.7.1.-). Catalysed by N-acetylmuramate 1-kinase: Avi_0051.
  Chitobiose => N-Acetyl-D-glucosamine. Chitobiose + H2O <=> 2 N-Acetyl-D-glucosamine (R00022, EC 3.2.1.52). Catalysed by beta-N-acetylhexosaminidase: Avi_2673; hexosaminidase: Avi_6251.
  alpha-D-Glucose 6-phosphate <=> beta-D-Fructose 6-phosphate (R02740, EC 5.3.1.9). Catalysed by glucose-6-phosphate isomerase: pgi (Avi_0534).
  alpha-D-Glucose 6-phosphate <=> D-Fructose 6-phosphate (R13199, EC 5.3.1.9). Catalysed by glucose-6-phosphate isomerase: pgi.
  D-Glucose 1-phosphate <=> ADP-glucose. ATP + D-Glucose 1-phosphate <=> Diphosphate + ADP-glucose (R00948, EC 2.7.7.27). Catalysed by glucose-1-phosphate adenylyltransferase: glgC (Avi_3761).
  D-Glucose 1-phosphate <=> CDP-glucose. CTP + D-Glucose 1-phosphate <=> Diphosphate + CDP-glucose (R00956, EC 2.7.7.33). Catalysed by glucose-1-phosphate cytidylyltransferase: rfbF (Avi_0626).
  1,4-beta-D-Xylan => D-Xylose. D-Xylose + 1,4-beta-D-Xylan <=> 1,4-beta-D-Xylan + H2O (R01433, EC 3.2.1.37). Catalysed by xylan 1,4-beta-xylosidase: Avi_2409.
  UDP-L-arabinose <=> UDP-L-arabinofuranose (R09009, EC 5.4.99.9). Catalysed by UDP-galactopyranose mutase: glf.
  Arabinan => L-Arabinose. Arabinan + H2O <=> Arabinan + L-Arabinose (R01762, EC 3.2.1.55). Catalysed by alpha-L-arabinofuranosidase: Avi_5707.
  D-Mannose => D-Mannose 6-phosphate. Protein N(pi)-phospho-L-histidine + D-Mannose <=> Protein histidine + D-Mannose 6-phosphate (R02630, EC 2.7.1.191). Catalysed by mannose PTS system EIIA component: Avi_0047.
  D-Fructose => D-Fructose 6-phosphate. ATP + D-Fructose <=> ADP + D-Fructose 6-phosphate (R00760, EC 2.7.1.4). Catalysed by fructokinase: scrK (Avi_0530).

## Other genes on the map
  Avi_3939: UDP-glucose/GDP-mannose dehydrogenase [K13015; EC 1.1.1.136]
  rfbG (Avi_0627): CDP-glucose 4,6-dehydratase [K01709; EC 4.2.1.45]

## Modules complete in this genome
  UDP-Glc biosynthesis, Glc => UDP-Glc (M00549)
  UDP-GlcNAc biosynthesis, prokaryotes, Fru-6P => UDP-GlcNAc (M00909)
  UDP-MurNAc biosynthesis, Fru-6P => UDP-MurNAc (M00995)
  UDP-Xyl/L-Ara biosynthesis, UDP-Glc => UDP-Xyl => UDP-L-Ala (M00997)
  UDP-GlcA/GalA biosynthesis, UDP-Glc => UDP-GlcA => UDP-GalA (M00999)
